(R)-pantothenate biosynthesis in Alistipes shahii WAL 8301

Class: Cofactor biosynthesis. Proteins placed by automatic annotation (unreviewed entries).

Sub-pathway: (R)-pantoate from 3-methyl-2-oxobutanoate
Step 1 of 2: 3-methyl-2-oxobutanoate hydroxymethyltransferase (EC 2.1.2.11). Genes: panB (AL1_11580, D4IL43)
  (6R)-5,10-methylene-5,6,7,8-tetrahydrofolate + 3-methyl-2-oxobutanoate + H2O = 2-dehydropantoate + (6S)-5,6,7,8-tetrahydrofolate [RHEA:11824]

Sub-pathway: beta-alanine from L-aspartate
Step 1 of 1: aspartate 1-decarboxylase (EC 4.1.1.11). Genes: panD (AL1_29500, D4IQ43)
  L-aspartate + H(+) = beta-alanine + CO2 [RHEA:19497]

Sub-pathway: (R)-pantothenate from (R)-pantoate and beta-alanine
Step 1 of 1: pantoate--beta-alanine ligase (AMP-forming) (EC 6.3.2.1). Genes: panC (AL1_29490, D4IQ42)
  (R)-pantoate + beta-alanine + ATP = (R)-pantothenate + AMP + diphosphate + H(+) [RHEA:10912]
